C21-steroid hormone metabolism in Liparis tanakae

Class: Lipid metabolism. Proteins placed by automatic annotation (unreviewed entries).

Member: cholesterol monooxygenase (side-chain-cleaving) (EC 1.14.15.6). Genes: cyp11a1 (EYF80_002662, A0A4Z2JA39)
  6 reduced [adrenodoxin] + cholesterol + 3 O2 + 6 H(+) = 4-methylpentanal + pregnenolone + 6 oxidized [adrenodoxin] + 4 H2O [RHEA:35739]
